KDO(2)-lipid A biosynthesis in Ostreibacterium oceani

Class: Glycolipid biosynthesis. Proteins placed by automatic annotation (unreviewed entries).

Other members. Genes: acpP (GCU85_08800, A0A6N7EXZ8)
